# Ascorbate and aldarate metabolism - Mastomys coucha (southern multimammate mouse)
KEGG pathway mcoc00053
Organism: Mastomys coucha (southern multimammate mouse) (Eukaryotes > Animals > Mammals > Rodents)
Derived from the reference map by orthology, which does not show that the pathway is active here.
Class: Metabolism > Carbohydrate metabolism

Ascorbate biosynthesis, animals, glucose-1P => ascorbate (module M00129, complete in this genome)
(1) D-Glucose 1-phosphate => UDP-glucose. UTP + D-Glucose 1-phosphate <=> Diphosphate + UDP-glucose (R00289, EC 2.7.7.9). Catalysed by UTP--glucose-1-phosphate uridylyltransferase: Ugp2 (116069662).
(2) UDP-glucose => UDP-glucuronate. UDP-glucose + H2O + 2 NAD+ <=> UDP-glucuronate + 2 NADH + 2 H+ (R00286, EC 1.1.1.22). Catalysed by UDPglucose 6-dehydrogenase: Ugdh (116071051).
(3) UDP-glucuronate <=> beta-D-Glucuronoside. UDP-glucuronate + ROH <=> UDP + beta-D-Glucuronoside (R01383, EC 2.4.1.17). Catalysed by glucuronosyltransferase: 116070579, 116070582, 116070584, 116070587, 116071424, 116088731, 116088733, 116104579.
(4) beta-D-Glucuronoside => D-Glucuronate. H2O + beta-D-Glucuronoside <=> D-Glucuronate + Alcohol (R01478, EC 3.2.1.31). Catalysed by beta-glucuronidase: Gusb (116068489); klotho: Kl (116071076).
(5) D-Glucuronate <=> L-Gulonate. L-Gulonate + NADP+ <=> D-Glucuronate + NADPH + H+ (R01481, EC 1.1.1.2). Catalysed by alcohol dehydrogenase (NADP+): Akr1a1 (116096475).
(6) L-Gulonate <=> L-Gulono-1,4-lactone. L-Gulono-1,4-lactone + H2O <=> L-Gulonate (R02933, EC 3.1.1.17). Catalysed by gluconolactonase: Rgn (116091142).
(7) L-Gulono-1,4-lactone => Ascorbate. L-Gulono-1,4-lactone + Oxygen <=> L-xylo-Hexulonolactone + Hydrogen peroxide (R03184, EC 1.1.3.8). Catalysed by L-gulonolactone oxidase: 116084654. Then: Ascorbate <=> L-xylo-Hexulonolactone (R00647). Non-enzymatic. Alternatively: L-Gulono-1,4-lactone + Oxygen <=> Ascorbate + Hydrogen peroxide (R10053, EC 1.1.3.8). Catalysed by L-gulonolactone oxidase: 116084654.

Further reactions
  myo-Inositol => D-Glucuronate. myo-Inositol + Oxygen <=> D-Glucuronate + H2O (R01184, EC 1.13.99.1). Catalysed by inositol oxygenase: Miox (116081764).
  L-Galactose => L-Galactono-1,4-lactone. L-Galactose + NAD+ <=> L-Galactono-1,4-lactone + NADH + H+ (R07675, EC 1.1.1.122). Catalysed by D-threo-aldose 1-dehydrogenase: Hsd17b14 (116102211).
  UDP-glucuronate => D-Glucuronate. UDP-glucuronate + H2O <=> UDP + D-Glucuronate (R08615, EC 2.4.1.17). Catalysed by glucuronosyltransferase: 116070579, 116070582, 116070584, 116070587, 116071424, 116088731, 116088733, 116104579.
  D-Glucuronolactone <=> D-Glucarate. D-Glucuronolactone + NAD+ + 2 H2O <=> D-Glucarate + NADH + H+ (R02957, EC 1.2.1.3). Catalysed by aldehyde dehydrogenase (NAD+): Aldh2 (116068346), Aldh3a2 (116077574), Aldh1b1 (116095947), Aldh16a1 (116102174); aldehyde dehydrogenase family 9 member A1: Aldh9a1 (116103062); aldehyde dehydrogenase family 7 member A1: Aldh7a1 (116087179).
  2,5-Dioxopentanoate <=> 2-Oxoglutarate. 2,5-Dioxopentanoate + NADP+ + H2O <=> 2-Oxoglutarate + NADPH + H+ (R00264, EC 1.2.1.3). Catalysed by aldehyde dehydrogenase (NAD+): Aldh2, Aldh3a2, Aldh1b1, Aldh16a1.

Compounds on the reference map, across all species
Pyruvate; 2-Oxoglutarate; UDP-glucose; Ascorbate; GDP-mannose; myo-Inositol; UDP-glucuronate; D-Glucuronate; D-Arabinose; D-Xylulose 5-phosphate; L-Arabinose; D-Galacturonate; 2,5-Dioxopentanoate; L-Arabinonate; D-Tagaturonate; UDP-D-galacturonate; 3-Dehydro-L-gulonate; D-Arabinono-1,4-lactone; 5-Dehydro-4-deoxy-D-glucarate; 2-Dehydro-3-deoxy-L-arabinonate; L-Gulonate; D-Glucarate; D-Arabinonate; D-Galactarate; L-Gulono-1,4-lactone; Monodehydroascorbate; L-Ribulose 5-phosphate; L-Arabinono-1,4-lactone; L-Galactono-1,4-lactone; 2-Hydroxy-3-oxopropanoate; Threonate; L-Galactose; GDP-L-galactose; D-Glucuronolactone; beta-D-Glucuronoside; 3-Dehydro-L-threonate; L-xylo-Hexulonolactone; L-Xylulose 5-phosphate; 2-Dehydro-3-deoxy-D-xylonate; 2-Dehydro-3-deoxy-D-glucarate; 1-Phospho-alpha-D-galacturonate; (4R,5S)-4,5,6-Trihydroxy-2,3-dioxohexanoate; D-Glucuronate 1-phosphate; L-Xylonate; L-Lyxonate; Dehydroascorbate; Dehydro-D-arabinono-1,4-lactone; 3-Dehydro-L-gulonate 6-phosphate; L-Gulose; L-Gulose 1-phosphate; GDP-L-gulose; beta-L-Galactose 1-phosphate; L-Galactonate; L-Ascorbate 6-phosphate; D-Galactaro-1,5-lactone; D-Galactaro-1,4-lactone; L-Galactono-1,5-lactone

Modules complete in this genome
  Ascorbate biosynthesis, animals, glucose-1P => ascorbate (M00129)

Related pathways
  Citrate cycle (TCA cycle); Pentose and glucuronate interconversions; Fructose and mannose metabolism; Amino sugar and nucleotide sugar metabolism; Glyoxylate and dicarboxylate metabolism
